MapMan bin: Protein homeostasis > ubiquitin-proteasome system > ubiquitin-fold protein conjugation > SUMO conjugation (sumoylation) > ubiquitin-fold protein (SUMO)
Species: Vanilla planifolia
Database: MapMan bin assignment (PLAZA 5.0)
Identifier: 19.2.2.2.1
Parent bin: Protein homeostasis > ubiquitin-proteasome system > ubiquitin-fold protein conjugation > SUMO conjugation (sumoylation)

Genes assigned to this bin (3):
- HPP92_004850
- HPP92_004876
- HPP92_013627
